EMBL GEMs Bartonella schoenbuchensis R1: Inorganic Ion Transport and Metabolism
Organism: Bartonella schoenbuchensis R1
20 reactions and 9 genes.
The model file names no subsystems; reactions are grouped by the subsystem or pathway that their identifiers have in BiGG, VMH, KEGG or MetaCyc, so a group may be only a fragment of its pathway.

1. Calcium / sodium antiporter (1:1) (CAt6pp)
   Calcium [cytosol] + Sodium [periplasm] <=> Sodium [cytosol] + Calcium [periplasm]

2. Chloride transport out via proton antiport (2:1) (periplasm) (CLt3_2pp)
   H+ [cytosol] + 2 Chloride [periplasm] => 2 Chloride [cytosol] + H+ [periplasm]

3. Cobalt (Co+2) transport out via proton antiport (periplasm) (COBALT2t3pp)
   Co2+ [cytosol] + H+ [periplasm] => H+ [cytosol] + Co2+ [periplasm]
   Genes: WP_078690328.1

4. Copper transport in via permease (no H+) (CU2tpp)
   Cu2+ [periplasm] => Cu2+ [cytosol]

5. Iron (III) transport via ABC system (periplasm to cytoplasm) (FE3abcpp), EC 3.6.3.30
   ATP [cytosol] + H2O [cytosol] + Fe3+ [periplasm] => ADP [cytosol] + Fe3+ [cytosol] + H+ [cytosol] + Phosphate [cytosol]

6. Fe-enterobactin transport via ABC system (periplasm) (FEENTERabcpp), EC 3.6.3.34
   ATP [cytosol] + H2O [cytosol] + Fe-enterobactin [periplasm] => ADP [cytosol] + Fe-enterobactin [cytosol] + H+ [cytosol] + Phosphate [cytosol]

7. Fe-enterobactin reduction (Fe(III)-unloading) (FEENTERR1)
   FADH2 + 2 Fe-enterobactin => 2 Enterochelin + FAD + 2 Fe2+ + 2 H+  (cytosol)

8. Iron (Fe+2) transport out via proton antiport (periplasm) (FE2t3pp)
   Fe2+ [cytosol] + H+ [periplasm] => H+ [cytosol] + Fe2+ [periplasm]
   Genes: WP_078690328.1

9. Enterochelin transport (secretion periplasm) (FEENTERtex)
   Enterochelin [periplasm] + H+ [periplasm] => H+ [cytosol] + Enterochelin [extracellular space]
   Genes: WP_078689903.1

10. Magnesium (Mg+2) ABC transporter (ubtake, periplasm) (MG2uabcpp), EC 3.6.3.2
   ATP [cytosol] + H2O [cytosol] + Magnesium [periplasm] => ADP [cytosol] + H+ [cytosol] + Magnesium [cytosol] + Phosphate [cytosol]
   Genes: WP_078689463.1

11. Sodium transport out via proton antiport (cytoplasm to periplasm) (NAt3pp)
   Sodium [cytosol] + H+ [periplasm] => H+ [cytosol] + Sodium [periplasm]
   Genes: WP_078689799.1

12. Ammonia reversible transport (periplasm) (NH4tpp)
   Ammonium [periplasm] <=> Ammonium [cytosol]
   Genes: none (spontaneous)

13. Nickle (Ni+2) transport out via proton antiport (periplasm) (NI2t3pp)
   Nickel [cytosol] + H+ [periplasm] => H+ [cytosol] + Nickel [periplasm]
   Genes: WP_078690328.1

14. Sulfate transport in via proton symport (periplasm to cytoplasm) (SO4t2pp)
   H+ [periplasm] + Sulfate [periplasm] => H+ [cytosol] + Sulfate [cytosol]

15. Potassium transport in via proton symport (periplasm) (Kt2pp)
   H+ [periplasm] + Potassium [periplasm] => H+ [cytosol] + Potassium [cytosol]
   Genes: WP_078689622.1

16. Potassium transport out via proton antiport (periplasm) (Kt3pp)
   Potassium [cytosol] + H+ [periplasm] => H+ [cytosol] + Potassium [periplasm]
   Genes: WP_078689799.1

17. Manganese (Mn+2) transport out via proton antiport (periplasm) (MN2t3pp)
   Mn2+ [cytosol] + H+ [periplasm] => H+ [cytosol] + Mn2+ [periplasm]
   Genes: WP_078690328.1

18. Manganese Mn2 transport via ABC system periplasm (MNabc_1), EC 3.6.3.35
   ATP [cytosol] + H2O [cytosol] + Mn2+ [periplasm] => ADP [cytosol] + H+ [cytosol] + Mn2+ [cytosol] + Phosphate [cytosol]
   Genes: WP_010703237.1 and WP_078689322.1 and WP_078689323.1 and WP_078689324.1

19. Zinc (Zn+2) transport out via proton antiport (periplasm) (ZN2t3pp)
   Zinc [cytosol] + H+ [periplasm] => H+ [cytosol] + Zinc [periplasm]
   Genes: WP_078690328.1

20. Zinc transport in via permease (no H+) (ZN2tpp)
   Zinc [periplasm] => Zinc [cytosol]